Carotenoid biosynthesis - Burkholderia diffusa
KEGG pathway bdf00906
Organism: Burkholderia diffusa (Prokaryotes > Bacteria > Betaproteobacteria > Burkholderia)
The steps and any description are KEGG's general ones. This genome's genes are matched to them by orthology.
Class: Metabolism > Metabolism of terpenoids and polyketides

## Reactions
- Geranylgeranyl diphosphate => Prephytoene diphosphate. 2 Geranylgeranyl diphosphate <=> Diphosphate + Prephytoene diphosphate (R02065, EC 2.5.1.32). Catalysed by 15-cis-phytoene synthase: WI26_09205.
- Prephytoene diphosphate => 15-cis-Phytoene. Prephytoene diphosphate <=> Diphosphate + 15-cis-Phytoene (R04218, EC 2.5.1.32). Catalysed by 15-cis-phytoene synthase: WI26_09205.
- Prephytoene diphosphate => 15-cis-Phytoene. Prephytoene diphosphate <=> all-trans-Phytoene + Diphosphate (R07270, EC 2.5.1.32). Catalysed by 15-cis-phytoene synthase: WI26_09205.
